Organism: Pacificimonas flava. Proteins placed by automatic annotation (unreviewed entries).

Other members. Genes: acpP (C725_0887, M2SEZ4), acpP (B5C34_04700, A0A219BA30)

Pathway: KDO(2)-lipid A biosynthesis (glycolipid biosynthesis) in Pacificimonas flava.
